RNA biosynthesis > RNA polymerase II-dependent transcription > transcription co-activation > TFIId complex > component HAF/TAF1
Acer truncatum, MapMan bin assignment (PLAZA 5.0)

Identifier: 15.3.4.2.2
Parent bin: RNA biosynthesis > RNA polymerase II-dependent transcription > transcription co-activation > TFIId complex

Genes assigned to this bin (4):
- Atru.chr3.3789
- Atru.chr3.3790
- Atru.chr3.3791
- Atru.chr8.1124
